Signaling by FGFR

Organism: Drosophila melanogaster
Source: Reactome R-DME-190236; GO: fibroblast growth factor receptor signaling pathway (GO:0008543)

Inferred computationally, by protein orthology, from the curated human pathway; names of forms and residue numbers follow that pathway's proteins.

References, PMID: 15863038, 15567848, 20602996, 15863030, 7917292, 19247306, 12080084, 16597617

Parent pathway: Signaling by Receptor Tyrosine Kinases
Child pathways:
- Signaling by FGFR1
- Signaling by FGFR3
- Signaling by FGFR2
- Signaling by FGFR4

Members (sub-pathways included) (29): CG13398, CG18095, CG32055, CG9701, Cbl, Kal1, Lk6, Pgant1, Pi3K21B, Pp2A-29B, Raf, Ras85D, RpL40, RpS27A, Shc, Sos, Spred, Ubi-p5E, Ubi-p63E, bnl, btl, dos, drk, htl, mts, rl, sl, sls, sty